AGORA2 Bifidobacterium pseudocatenulatum ERR1204070: Pyrimidine catabolism
Organism: Bifidobacterium pseudocatenulatum ERR1204070
3 reactions and 2 genes.

- cytosine + Water + proton -> Ammonium + uracil in the cytosol. Cytosine Deaminase (EC 3.5.4.1), encoded by ERR1204070.contigs.RAST.CDS.617.
- dUTP + Water -> dUMP + proton + Diphosphate in the cytosol. DUTP Diphosphatase (EC 3.6.1.-, 3.6.1.23, 3.6.1.9), encoded by ERR1204070.contigs.RAST.CDS.1482.
- 5-Methylcytosine + Water + proton -> Ammonium + Thymine in the cytosol. 5-Methylcytosine aminohydrolase (EC 3.5.4.1), encoded by ERR1204070.contigs.RAST.CDS.617.